Protein modification > glycosylation > O-linked glycosylation > hydroxyproline O-linked glycosylation > hydroxyproline-O-galactosyltransferase (GALT)
Populus trichocarpa, MapMan bin assignment (PLAZA 5.0)

Identifier: 18.1.2.1.5
Parent bin: Protein modification > glycosylation > O-linked glycosylation > hydroxyproline O-linked glycosylation

Genes assigned to this bin (5):
- LOC7462529 (hydroxyproline O-galactosyltransferase GALT6)
- LOC7492403 (hydroxyproline O-galactosyltransferase GALT6)
- LOC7484763 (hydroxyproline O-galactosyltransferase GALT6)
- LOC7455830 (hydroxyproline O-galactosyltransferase GALT2)
- LOC7458500 (hydroxyproline O-galactosyltransferase GALT2)
